Miscellaneous in Camelus dromedarius
Subsystem of 9838 (GEMsforTrophicLevels), a genome-scale metabolic model of Camelus dromedarius. It holds 99 reactions and 77 genes.

reaction | equation | compartment | EC | gene rule | PMID
HMR_5407 | CO2 + H2O <=> carbonate | extracellular | 4.2.1.1 | CA12 or CA9 or CA4 or NAE1 or CA7 or CA6 or CA5B or CA14 or CA13 or CA1 or CA3 or CA2 or CA8 or CA5A | 10938543, 11493685, 12713833, 12747791, 14640555, 17259996, 17504134, 17826101, 7011879, 7672338
HMR_5409: HMR 5409 | carbonate => H+ + HCO3- | extracellular | - | - | -
HMR_3955 | CO2 + H2O => H+ + HCO3- | cytosol | 4.2.1.1 | CA12 or CA9 or CA4 or NAE1 or CA7 or CA6 or CA5B or CA14 or CA13 or CA1 or CA3 or CA2 or CA8 or CA5A | -
HMR_8749 | H+ + HCO3- <=> carbonate | cytosol | - | - | -
HMR_5406 | CO2 + H2O <=> carbonate | cytosol | 4.2.1.1 | CA12 or CA9 or CA4 or NAE1 or CA7 or CA6 or CA5B or CA14 or CA13 or CA1 or CA3 or CA2 or CA8 or CA5A | 10938543, 11493685, 12713833, 12747791, 14640555, 17259996, 17504134, 17826101, 7011879, 7672338
HMR_3984 | 2 H2O2 => 2 H2O + O2 | peroxisome | 1.11.1.6 | CAT or ABTB2 | 12054464, 1657986
HMR_4201 | H2O2 + methanol => formaldehyde + 2 H2O | cytosol | 1.11.1.6, 1.11.1.7 | PRDX6 or PXDN or CAT or EPX or LPO | 12054464
HMR_4202 | methanol + NAD+ => formaldehyde + H+ + NADH | cytosol | 1.1.1.244 | LOC105089541 or ADH4 or ADH5 or PTGR3 or LOC105089543 or ADHFE1 | -
HMR_5127 | NH4+ <=> H+ + NH3 | cytosol | - | - | -
HMR_5128 | NH4+ <=> H+ + NH3 | extracellular | - | - | -
HMR_5363 | H2O + triphosphate => H+ + Pi + PPi | cytosol | 3.6.1.25 | - | 11278456
HMR_7794 | H2O + PPi => H+ + 2 Pi | nucleus | - | LHPP or PPA1 or PPA2 or PRUNE1 | -
HMR_8617 | H2O + triphosphate => H+ + Pi + PPi | mitochondria | - | - | -
HMR_8750 | H+ + HCO3- <=> carbonate | mitochondria | - | - | -
HMR_8751 | CO2 + H2O <=> carbonate | mitochondria | 4.2.1.1 | CA5B or CA5A | -
HMR_8752 | H2O2 + methanol => formaldehyde + 2 H2O | lysosome | 1.11.1.7, 1.11.1.8, 1.11.2.2 | PRDX6 or TPO or EPX or LPO or MPO | -
HMR_7741 | H+ + NADP+ + 2 reduced ferredoxin <=> NADPH + 2 oxidized ferredoxin | mitochondria | 1.18.1.2 | FDXR | -
TRDR2: Thioredoxin (Ubiquinone 10) Reductase (NADPH) | H+ + NADPH + ubiquinone => NADP+ + ubiquinol | cytosol | 1.8.1.9 | TXNRD1 | 12435734, 8577704, 8999974
TRDR3: Thioredoxin (Ubiquinone 10) Reductase (NADH) | H+ + NADH + ubiquinone => NAD+ + ubiquinol | cytosol | 1.8.1.9 | TXNRD1 | 12435734, 8577704, 8999974
r0510: Steroyl Coenzyme A, Hydrogen-Donor:Oxygen Oxidoreductase Polyunsaturated Fatty Acid Biosynthesis | 2 ferrocytochrome B5 + 2 H+ + O2 + palmitoyl-CoA => 2 ferricytochrome B5 + 2 H2O + palmitoleoyl-CoA | cytosol | 1.14.19.1 | SCD5 or SCD | 15907797, 17530838, 18286258
r0511: Steroyl Coenzyme A, Hydrogen-Donor:Oxygen Oxidoreductase Polyunsaturated Fatty Acid Biosynthesis | 2 ferrocytochrome B5 + 2 H+ + O2 + stearoyl-CoA => 2 ferricytochrome B5 + 2 H2O + oleoyl-CoA | cytosol | 1.14.19.1 | SCD5 or SCD | 15907797, 17530838, 18286258
r0707: 2-Amino-4-Hydroxy-6- (Erythro-1, 2, 3-Trihydroxypropyl) Dihydropteridine Triphosphate Phosphohydrolase (Alkaline Optimum) | 3 H2O + 6-[(1S,2R)-1,2-dihydroxy-3-triphosphooxypropyl]-7,8-dihydropterin <=> dihydroneopterin + 2 H+ + 3 Pi | extracellular | 3.1.3.1 | ALPL | 1730777
r0752: 3, 4-Dihydroxymandelaldehyde:NAD+ Oxidoreductase Tyrosine Metabolism | H2O + NAD+ + 3,4-dihydroxymandelaldehyde <=> 2 H+ + NADH + 3,4-dihydroxymandelate | mitochondria | 1.2.1.5 | ALDH3B1 or ENSCDRG00005009823 or ALDH3A1 or ALDH1A3 | 10424772, 11958479, 3466164
r0753: 3, 4-Dihydroxymandelaldehyde:NADP+ Oxidoreductase Tyrosine Metabolism | H2O + NADP+ + 3,4-dihydroxymandelaldehyde => 2 H+ + NADPH + 3,4-dihydroxymandelate | mitochondria | 1.2.1.5 | ALDH3B1 or ENSCDRG00005009823 or ALDH3A1 or ALDH1A3 | 11790142, 12604221
r0754: 3-Methoxy-4-Hydroxyphenylacetaldehyde:NAD+ Oxidoreductase Tyrosine Metabolism | H2O + NAD+ + 3-methoxy-4-hydroxyphenylacetaldehyde <=> 2 H+ + NADH + homovanillate | mitochondria | 1.2.1.5 | ALDH3B1 or ENSCDRG00005009823 or ALDH3A1 or ALDH1A3 | 17379813, 18621017
r0755: 3-Methoxy-4-Hydroxyphenylacetaldehyde:NADP+ Oxidoreductase Tyrosine Metabolism | H2O + NADP+ + 3-methoxy-4-hydroxyphenylacetaldehyde => 2 H+ + NADPH + homovanillate | mitochondria | 1.2.1.5 | ALDH3B1 or ENSCDRG00005009823 or ALDH3A1 or ALDH1A3 | 1898068
r0756: 3-Methoxy-4-Hydroxyphenylglycolaldehyde:NAD+ Oxidoreductase Tyrosine Metabolism | H2O + NAD+ + 3-methoxy-4-hydroxyphenylglycolaldehyde <=> 2 H+ + NADH + vanillylmandelate | mitochondria | 1.2.1.5 | ALDH3B1 or ENSCDRG00005009823 or ALDH3A1 or ALDH1A3 | 17379813, 18621017
r0757: 3-Methoxy-4-Hydroxyphenylglycolaldehyde:NADP+ Oxidoreductase Tyrosine Metabolism | H2O + NADP+ + 3-methoxy-4-hydroxyphenylglycolaldehyde => 2 H+ + NADPH + vanillylmandelate | mitochondria | 1.2.1.5 | ALDH3B1 or ENSCDRG00005009823 or ALDH3A1 or ALDH1A3 | 17379813, 18621017
r0774: Uroporphyrinogen I Carboxy-Lyase | 4 H+ + uroporphyrinogen I <=> 4 CO2 + coproporphyrinogen I | extracellular | 4.1.1.37 | UROD | 17360334
r1165: Sterol O-Acyltransferase | cholesterol + (2E)-hexadecenoyl-CoA => cholesterol-ester-palmn + CoA | endoplasmic reticulum | 2.3.1.26 | SOAT2 or SOAT1 | 2760547, 7822296, 9242919
r1186: Glycerol-3-Phosphate 1-O-Acyltransferase | sn-glycerol-3-phosphate + (2E)-hexadecenoyl-CoA => 1-acylglycerol-3P-palmn + CoA | cytosol | 2.3.1.15 | GPAT3 or GPAT4 | 12573444, 17170135, 17389595
r1411: D-Galactosyl-N-Acetyl-D-Galactosaminyl- (N-Acetylneuraminyl)-D- Galactosyl-D-Glucosylceramide Galactohydrolase | H2O + GM1 => galactose + GM2 | extracellular | 3.2.1.23 | GLB1 | 12133002, 4475632, 5810070
r1446: Acyl-CoA Oxidase | butyryl-CoA + ubiquinone => crotonyl-CoA + ubiquinol | mitochondria | 1.3.3.6 | ACOX3 or ACOX1 | 17603022, 1774065, 3597357, 6240978, 7876265
r1466: Long-Chain-Acyl Coenzyme A Dehydrogenase | gamma-linolenoyl-CoA + 4 H+ + 2 malonyl-CoA + 2 NADPH + 2 O2 => 4 CO2 + 2 CoA + dihomo-gamma-linolenoyl-CoA + 2 H2O + 2 NADP+ | endoplasmic reticulum | 2.3.1.86 | - | -
RE0702E: Dihydrolipoyl Dehydrogenase | H+ + H2O2 + thiocyanate <=> H2O + hypothiocyanite | extracellular | 1.8.1.4 | LPO | 11013238, 9665099
RE0702L: Dihydrolipoyl Dehydrogenase | H+ + H2O2 + thiocyanate <=> H2O + hypothiocyanite | lysosome | 1.8.1.4 | PRDX6 or MPO | 11013238, 9665099
RE0702M: Dihydrolipoyl Dehydrogenase | H+ + H2O2 + thiocyanate <=> H2O + hypothiocyanite | mitochondria | 1.8.1.4 | DLD or BCKDHB or ENSCDRG00005009179 or BCKDHA | 11013238, 9665099
RE0702N: Dihydrolipoyl Dehydrogenase | H+ + H2O2 + thiocyanate <=> H2O + hypothiocyanite | nucleus | 1.8.1.4 | MPO | 11013238, 9665099
RE0936E: RE0936 | H2O + beta-casomorphin <=> isoleucine + beta-casomorphin (1-6) | extracellular | - | ACE2 | 10969042, 11815627
RE0937E: RE0937 | H2O + neocasomorphin <=> isoleucine + neocasomorphin (1-5) | extracellular | 3.1.6.2 | ACE2 | 10969042, 11815627
RE0938E: RE0938 | H2O + apelin-13 <=> phenylalanine + apelin-(1-12) | extracellular | - | ACE2 | 10969042, 11384769, 11815627
RE2269E: Chymase | 2 H2O + kinetensin <=> leucine + phenylalanine + kinetensin 1-7 | extracellular | 3.4.21.39 | ENSCDRG00005007233 | 1800960
RE2270E: Carboxypeptidase A | H2O + kinetensin <=> leucine + kinetensin 1-8 | extracellular | 3.4.17.1 | LOC105085436 or CPA5 or LOC105085388 or CPA6 | 1800960
RE2273E: Carboxypeptidase A | H2O + neuromedin N <=> leucine + neuromedin N(1-4) | extracellular | 3.4.17.1 | LOC105085436 or CPA5 or LOC105085388 or CPA6 | 1309362
RE1050C: Peroxidase | 3 H2O2 + 2 Cyanosulfurous Acid Anion => 6 H+ + 2 H2O + 2 sulfite + 2 Cyanate | cytosol | 1.11.1.7 | PRDX6 or TPO | 11013238
RE1050E: Peroxidase | 3 H2O2 + 2 Cyanosulfurous Acid Anion => 6 H+ + 2 H2O + 2 sulfite + 2 Cyanate | extracellular | 1.11.1.7 | LPO | 11013238
RE1050L: Peroxidase | 3 H2O2 + 2 Cyanosulfurous Acid Anion => 6 H+ + 2 H2O + 2 sulfite + 2 Cyanate | lysosome | 1.11.1.7 | PRDX6 or MPO | 11013238
RE1050N: Peroxidase | 3 H2O2 + 2 Cyanosulfurous Acid Anion => 6 H+ + 2 H2O + 2 sulfite + 2 Cyanate | nucleus | 1.11.1.7 | MPO | 11013238
RE1062M: Neurolysin | H2O + neurotensin <=> neurotensin 1-10 + neurotensin 11-13 | mitochondria | 3.4.24.16 | NLN | 11284698, 8869556, 9257187
RE1064C: Thimet Oligopeptidase | 2 H2O + Dynorphin B <=> dynorphin A-(1-5) + Dynorphin B (10-13) + Dynorphin B (6-9) | cytosol | 3.4.24.15 | - | 11284698, 8373360
RE1860E: 2',3'-Cyclic-Nucleotide 3'-Phosphodiesterase | H2O + 2,3-cyclic-UMP <=> H+ + 3-UMP | extracellular | 3.1.4.37 | CNP | 12225906
RE2155R: Steroid 21-Monooxygenase | H+ + NADH + O2 + allopregnanolone => H2O + NAD+ + 21-hydroxyallopregnanolone | endoplasmic reticulum | 1.14.99.10 | ENSCDRG00005021227 | 12376740
RE2221C: RE2221 | H+ + NADH + O2 + 8-Dehydrocholesterol => H2O + NAD+ + 27Alpha-Hydroxy-8-Dehydrocholesterol | cytosol | - | - | 11254748, 12581873
RE2221M: RE2221 | H+ + NADH + O2 + 8-Dehydrocholesterol => H2O + NAD+ + 27Alpha-Hydroxy-8-Dehydrocholesterol | mitochondria | - | LOC105096090 | 11254748, 12581873
RE2272L: Tripeptidyl-Peptidase I | H2O + neuromedin B <=> neuromedin B(1-3) + neuromedin B(4-10) | lysosome | 3.4.14.9 | TPP1 | 12038963
RE2404R: Glucuronosyltransferase | UDP-glucuronate + 3-carboxy-alpha-chromanol => UDP + alpha-CEHC-glucuronide | endoplasmic reticulum | 2.4.1.17 | LOC105105244 | 10191290
RE2405R: Glucuronosyltransferase | UDP-glucuronate + gamma-carboxyethyl-hydroxychroman => UDP + gamma-CEHC-glucuronide | endoplasmic reticulum | 2.4.1.17 | LOC105105244 | 10191290
RE2444C: RE2444 | H2O + 5-Ht-Moduline <=> L-Leucyl-L-Serine + L-Alanyl-L-Leucine | cytosol | 2.5.1.18 | - | 10440096
RE2445E: Peptidyl-Dipeptidase A | H2O + N-acetyl-seryl-aspartyl-lysyl-proline <=> N-acetyl-seryl-aspartate + lysyl-proline | extracellular | 3.4.15.1 | ACE2 or LOC105090416 | 11244003
RE2474C: Quinine 3-Monooxygenase | H+ + NADPH + O2 + Diazepam => formaldehyde + H2O + NADP+ + Nordazepam | cytosol | 1.14.13.67 | - | 9586962
RE2474R: Quinine 3-Monooxygenase | H+ + NADPH + O2 + Diazepam => H2O + NADP+ + formaldehyde + Nordazepam | endoplasmic reticulum | 1.14.13.67 | ENSCDRG00005010591 | 9586962
RE2513E: Peroxidase | chloride + H+ + H2O2 <=> H2O + hypochlorite | extracellular | 1.11.1.7 | LPO | 10753880
RE2514E: Peroxidase | H+ + nitrite + hypochlorite <=> H2O + nitryl-chloride | extracellular | 1.11.1.7 | LPO | 9450756
RE2513L: Peroxidase | H+ + H2O2 + chloride <=> H2O + hypochlorite | lysosome | 1.11.1.7 | PRDX6 or MPO | 10753880
RE2514L: Peroxidase | H+ + hypochlorite + nitrite <=> H2O + nitryl-chloride | lysosome | 1.11.1.7 | PRDX6 or MPO | 9450756
RE2513N: Peroxidase | H+ + H2O2 + chloride <=> H2O + hypochlorite | nucleus | 1.11.1.7 | MPO | 10753880
RE2514N: Peroxidase | H+ + hypochlorite + nitrite <=> H2O + nitryl-chloride | nucleus | 1.11.1.7 | MPO | 9450756
RE2541E: Beta-Glucuronidase | H2O + gamma-CEHC-glucuronide <=> H+ + glucuronate + gamma-carboxyethyl-hydroxychroman | extracellular | 3.2.1.31 | KL | 10191290
RE3381E: Beta-Glucuronidase | H2O + alpha-CEHC-glucuronide <=> H+ + glucuronate + 3-carboxy-alpha-chromanol | extracellular | 3.2.1.31 | KL | 10191290, 10690708, 11087858, 11818531
RE2541L: Beta-Glucuronidase | H2O + gamma-CEHC-glucuronide <=> glucuronate + H+ + gamma-carboxyethyl-hydroxychroman | lysosome | 3.2.1.31 | GUSB | 10191290
RE3381L: Beta-Glucuronidase | H2O + alpha-CEHC-glucuronide <=> glucuronate + H+ + 3-carboxy-alpha-chromanol | lysosome | 3.2.1.31 | GUSB | 10191290, 10690708, 11087858, 11818531
RE2622C: Glucuronosyltransferase | UDP-glucuronate + 2-Hydroxyamino-3,8-Dimethylimidazo[4,5-F]Quinoxaline => H+ + UDP + 2-Hydroxyamino-Meiqx-N2-(Beta-1-Glucosiduronyl)-2-Hydroxyamino-3,8-Dimethylimidazo[4,5-F]Quinoxaline | cytosol | 2.4.1.17 | LOC105105244 | 10537291
RE2622R: Glucuronosyltransferase | UDP-glucuronate + 2-Hydroxyamino-3,8-Dimethylimidazo[4,5-F]Quinoxaline => H+ + UDP + 2-Hydroxyamino-Meiqx-N2-(Beta-1-Glucosiduronyl)-2-Hydroxyamino-3,8-Dimethylimidazo[4,5-F]Quinoxaline | endoplasmic reticulum | 2.4.1.17 | LOC105105244 | 10537291
RE2852C | 3 DHA + 5 H+ + 5 O2- => 3 10-peroxy-docosahexaenoate + 4 H2O | cytosol | - | - | 10694406
RE3515C: RE3515 | 3-(Methylthio)Propionate <=> Methanethiol + Acrylate | cytosol | 1.14.13.30 | - | 479166
PCSF: P-Cresol Sulfate Formation from P-Cresol | PAPS + P-Cresol => PAP + P-Cresol Sulfate | cytosol | - | LOC105088330 | 19667173, 22306194
INDOXYLF: Indoxyl Formation from Indole | H2O + NADP+ + Indole => 2 H+ + NADPH + Indoxyl | cytosol | - | LOC105096474 | 11808865, 12064372, 21343587
INDSF: Indoxyl Sulfate Formation from Indoxyl | PAPS + Indoxyl => PAP + Indoxyl Sulfate | cytosol | - | LOC105088330 | 11808865, 12064372, 21343587
BANDMT: Band Membrane Protein-Methyltransferase | SAM + Band Membrane Protein (Universal, Erythrocyte --> 2.1,3,4.1) <=> H+ + SAH + Band Membrane Protein (Methylated, Universal, Erythrocyte -> 2.1,3,4.1) | cytosol | - | - | 21749716
OAADC: Oxaloacetate Decarboxylase | H+ + OAA => CO2 + pyruvate | cytosol | 1.1.1.38, 1.1.1.40, 4.1.1.3 | - | -
S2L2N2M2Mtl: Transport of De-Fuc Form of Pa6, Lysosomal | de-Fuc form of PA6 (wo peptide linkage) [cytosol] <=> de-Fuc form of PA6 (wo peptide linkage) [lysosome] | several | - | - | -
HMR_10070 | oxidized dithiothreitol + 3-hydroxy-2-methyl-3-phytyl-2,3-dihydronaphthoquinone => dithiothreitol + 2,3-epoxy-2,3-dihydro-2-methyl-3-phytyl-1,4-naphthoquinone | cytosol | - | - | -
r1431: 2-Deoxyuridine 5-Diphosphate:Oxidized-Thioredoxin 2-Oxidoreductase | dADP + H2O + oxidized thioredoxin => ADP + thioredoxin | mitochondria | 1.17.4.1 | (RRM1 and RRM2B and TXN2 and RRM2) or (RRM1 and TXN and RRM2B and RRM2) | 5553404, 5671058
r1433: NADPH:Oxidized-Thioredoxin Oxidoreductase | NADP+ + thioredoxin => H+ + NADPH + oxidized thioredoxin | mitochondria | 1.8.1.9 | TXNRD2 or TXNRD1 | 5553404, 5671058
r1432: 2-Deoxyuridine 5-Diphosphate:Oxidized-Thioredoxin 2-Oxidoreductase | dGDP + H2O + oxidized thioredoxin => GDP + thioredoxin | mitochondria | 1.17.4.1 | (RRM1 and RRM2B and TXN2 and RRM2) or (RRM1 and TXN and RRM2B and RRM2) | 5553404, 5671058
Boundary reactions, extracellular, both ways: PI pool; 12(S)-HHT; 5-S-glutathionyl-L-dopa; 5-S-Cysteinylglycine Dopa; 5-S-cysteinyldopa; Galactosyl Glucosyl Ceramide; GA1; GM1alpha; GM2alpha; Ganglioside Gm1; GM1b; GD1b; GT1b; NADH.

Genes: CA12, CA9, CA4, NAE1, CA7, CA6, CA5B, CA14, CA13, CA1, CA3, CA2, CA8, CA5A, CAT, ABTB2, PRDX6, PXDN, EPX, LPO, LOC105089541, ADH4, ADH5, PTGR3, LOC105089543, ADHFE1, LHPP, PPA1, PPA2, PRUNE1, TPO, MPO, FDXR, TXNRD1, SCD5, SCD, ALPL, ALDH3B1, ENSCDRG00005009823, ALDH3A1, ALDH1A3, UROD, SOAT2, SOAT1, GPAT3, GPAT4, GLB1, RRM1, RRM2B, TXN2, RRM2, TXN, TXNRD2, ACOX3, ACOX1, DLD, BCKDHB, ENSCDRG00005009179, BCKDHA, ACE2, NLN, CNP, ENSCDRG00005021227, LOC105096090, ENSCDRG00005007233, LOC105085436, CPA5, LOC105085388, CPA6, TPP1, LOC105105244, LOC105090416, ENSCDRG00005010591, KL, GUSB, LOC105088330, LOC105096474